Organism: Vaccinium macrocarpon
Source: MapMan bin assignment (PLAZA 5.0)

Genes assigned to this bin (1):
- vmacro03027

MapMan bin: Protein biosynthesis > mRNA quality control > Exon Junction complex (EJC) > peripheral components > component SRm160
Identifier: 17.3.1.2.2
Parent bin: Protein biosynthesis > mRNA quality control > Exon Junction complex (EJC) > peripheral components
